Miscellaneous in Homo sapiens
Subsystem of ecHepG2_batch (ecModels, ecHepG2), a genome-scale metabolic model of Homo sapiens. It holds 40 reactions and 14 genes.

1. (arm) (arm_HMR_3955)
   CO2 + H2O → pmet_HMR_3955  (cytosol)
   Genes: CA9 or CA14 or NAE1 or CA5B or CA5A or CA13

2. (No1) (HMR_3955No1)
   6.6138e-11 prot_Q16790 [extracellular] + pmet_HMR_3955 [cytosol] → H+ [cytosol] + HCO3- [cytosol]
   Genes: CA9

3. (No2) (HMR_3955No2)
   6.6138e-11 prot_Q9ULX7 [extracellular] + pmet_HMR_3955 [cytosol] → H+ [cytosol] + HCO3- [cytosol]
   Genes: CA14

4. (No3) (HMR_3955No3)
   6.6138e-11 prot_Q13564 [extracellular] + pmet_HMR_3955 [cytosol] → H+ [cytosol] + HCO3- [cytosol]
   Genes: NAE1

5. (No4) (HMR_3955No4)
   6.6138e-11 prot_Q9Y2D0 [extracellular] + pmet_HMR_3955 [cytosol] → H+ [cytosol] + HCO3- [cytosol]
   Genes: CA5B

6. (No5) (HMR_3955No5)
   6.6138e-11 prot_P35218 [extracellular] + pmet_HMR_3955 [cytosol] → H+ [cytosol] + HCO3- [cytosol]
   Genes: CA5A

7. (No6) (HMR_3955No6)
   6.6138e-11 prot_Q8N1Q1 [extracellular] + pmet_HMR_3955 [cytosol] → H+ [cytosol] + HCO3- [cytosol]
   Genes: CA13

8. (arm) (arm_HMR_3984)
   2 H2O2 → pmet_HMR_3984  (peroxisome)
   Genes: CAT or ABTB2

9. (No1) (HMR_3984No1)
   2.5602e-09 prot_P04040 [extracellular] + pmet_HMR_3984 [peroxisome] → 2 H2O [peroxisome] + O2 [peroxisome]
   Genes: CAT

10. (No2) (HMR_3984No2)
   pmet_HMR_3984 [peroxisome] + 2.5602e-09 prot_Q8N961 [extracellular] → 2 H2O [peroxisome] + O2 [peroxisome]
   Genes: ABTB2

11. (arm) (arm_HMR_4201)
   H2O2 + methanol → pmet_HMR_4201  (cytosol)
   Genes: PRDX6 or CAT

12. (No1) (HMR_4201No1)
   2.9026e-07 prot_P30041 [extracellular] + pmet_HMR_4201 [cytosol] → formaldehyde [cytosol] + 2 H2O [cytosol]
   Genes: PRDX6

13. (No2) (HMR_4201No2)
   1.2801e-09 prot_P04040 [extracellular] + pmet_HMR_4201 [cytosol] → formaldehyde [cytosol] + 2 H2O [cytosol]
   Genes: CAT

14. (arm) (arm_HMR_4202)
   methanol + NAD+ → pmet_HMR_4202  (cytosol)
   Genes: ADHFE1 or ADH6 or PTGR3 or ADH5 or ADH4

15. (No1) (HMR_4202No1)
   0.0064977 prot_Q8IWW8 [extracellular] + pmet_HMR_4202 [cytosol] → formaldehyde [cytosol] + H+ [cytosol] + NADH [cytosol]
   Genes: ADHFE1

16. (No2) (HMR_4202No2)
   0.00038742 prot_P28332 [extracellular] + pmet_HMR_4202 [cytosol] → formaldehyde [cytosol] + H+ [cytosol] + NADH [cytosol]
   Genes: ADH6

17. (No3) (HMR_4202No3)
   0.00057249 prot_Q8N4Q0 [extracellular] + pmet_HMR_4202 [cytosol] → formaldehyde [cytosol] + H+ [cytosol] + NADH [cytosol]
   Genes: PTGR3

18. (No4) (HMR_4202No4)
   1.5288e-07 prot_P11766 [extracellular] + pmet_HMR_4202 [cytosol] → formaldehyde [cytosol] + H+ [cytosol] + NADH [cytosol]
   Genes: ADH5

19. (No5) (HMR_4202No5)
   0.00038742 prot_P08319 [extracellular] + pmet_HMR_4202 [cytosol] → formaldehyde [cytosol] + H+ [cytosol] + NADH [cytosol]
   Genes: ADH4

20. (arm) (arm_HMR_5406)
   CO2 + H2O → pmet_HMR_5406  (cytosol)
   Genes: CA9 or CA14 or NAE1 or CA5B or CA5A or CA13

21. (No1) (HMR_5406No1)
   6.6138e-11 prot_Q16790 [extracellular] + pmet_HMR_5406 [cytosol] → carbonate [cytosol]
   Genes: CA9

22. (reversible) (arm) (arm_HMR_5406_REV)
   carbonate → pmet_HMR_5406_REV  (cytosol)
   Genes: CA9 or CA14 or NAE1 or CA5B or CA5A or CA13

23. (reversible) (No1) (HMR_5406_REVNo1)
   6.6138e-11 prot_Q16790 [extracellular] + pmet_HMR_5406_REV [cytosol] → CO2 [cytosol] + H2O [cytosol]
   Genes: CA9

24. (reversible) (No2) (HMR_5406_REVNo2)
   6.6138e-11 prot_Q9ULX7 [extracellular] + pmet_HMR_5406_REV [cytosol] → CO2 [cytosol] + H2O [cytosol]
   Genes: CA14

25. (reversible) (No3) (HMR_5406_REVNo3)
   6.6138e-11 prot_Q13564 [extracellular] + pmet_HMR_5406_REV [cytosol] → CO2 [cytosol] + H2O [cytosol]
   Genes: NAE1

26. (reversible) (No4) (HMR_5406_REVNo4)
   6.6138e-11 prot_Q9Y2D0 [extracellular] + pmet_HMR_5406_REV [cytosol] → CO2 [cytosol] + H2O [cytosol]
   Genes: CA5B

27. (reversible) (No5) (HMR_5406_REVNo5)
   6.6138e-11 prot_P35218 [extracellular] + pmet_HMR_5406_REV [cytosol] → CO2 [cytosol] + H2O [cytosol]
   Genes: CA5A

28. (reversible) (No6) (HMR_5406_REVNo6)
   6.6138e-11 prot_Q8N1Q1 [extracellular] + pmet_HMR_5406_REV [cytosol] → CO2 [cytosol] + H2O [cytosol]
   Genes: CA13

29. (No2) (HMR_5406No2)
   6.6138e-11 prot_Q9ULX7 [extracellular] + pmet_HMR_5406 [cytosol] → carbonate [cytosol]
   Genes: CA14

30. (No3) (HMR_5406No3)
   6.6138e-11 prot_Q13564 [extracellular] + pmet_HMR_5406 [cytosol] → carbonate [cytosol]
   Genes: NAE1

31. (No4) (HMR_5406No4)
   6.6138e-11 prot_Q9Y2D0 [extracellular] + pmet_HMR_5406 [cytosol] → carbonate [cytosol]
   Genes: CA5B

32. (No5) (HMR_5406No5)
   6.6138e-11 prot_P35218 [extracellular] + pmet_HMR_5406 [cytosol] → carbonate [cytosol]
   Genes: CA5A

33. (No6) (HMR_5406No6)
   6.6138e-11 prot_Q8N1Q1 [extracellular] + pmet_HMR_5406 [cytosol] → carbonate [cytosol]
   Genes: CA13

34. (arm) (arm_HMR_8751)
   CO2 + H2O → pmet_HMR_8751  (mitochondria)
   Genes: CA5B or CA5A

35. (No1) (HMR_8751No1)
   6.6138e-11 prot_Q9Y2D0 [extracellular] + pmet_HMR_8751 [mitochondria] → carbonate [mitochondria]
   Genes: CA5B

36. (reversible) (arm) (arm_HMR_8751_REV)
   carbonate → pmet_HMR_8751_REV  (mitochondria)
   Genes: CA5B or CA5A

37. (reversible) (No1) (HMR_8751_REVNo1)
   6.6138e-11 prot_Q9Y2D0 [extracellular] + pmet_HMR_8751_REV [mitochondria] → CO2 [mitochondria] + H2O [mitochondria]
   Genes: CA5B

38. (reversible) (No2) (HMR_8751_REVNo2)
   6.6138e-11 prot_P35218 [extracellular] + pmet_HMR_8751_REV [mitochondria] → CO2 [mitochondria] + H2O [mitochondria]
   Genes: CA5A

39. (No2) (HMR_8751No2)
   6.6138e-11 prot_P35218 [extracellular] + pmet_HMR_8751 [mitochondria] → carbonate [mitochondria]
   Genes: CA5A

40. (No1) (HMR_8752No1)
   H2O2 [lysosome] + methanol [lysosome] + 2.9026e-07 prot_P30041 [extracellular] → formaldehyde [lysosome] + 2 H2O [lysosome]
   Genes: PRDX6

Genes: CA9, CA14, NAE1, CA5B, CA5A, CA13, CAT, ABTB2, PRDX6, ADHFE1, ADH6, PTGR3, ADH5, ADH4